# Rbpms2
Organism: Mus musculus (translated from human by orthology)
Evidence: text mining, prediction, high-throughput screens or automatic expansion of pathway diagrams; not curated as such by hand
Identifier: Q8VC52
Protein name: RNA-binding protein with multiple splicing 2

Text-mined or predicted regulation:
Transcription factors without a cited paper, each regulates transcription of Rbpms2: Cebpa, Ctcf, Egr1, Esr1, Hnf4a, Stat1, Tp53 [PAZAR, DoRothEA confidence D]